Menaquinone biosynthesis in Amycolatopsis tolypomycina

Class: Quinol/quinone metabolism. Proteins placed by automatic annotation (unreviewed entries).

Sub-pathway: menaquinol from 1,4-dihydroxy-2-naphthoate
Step 1 of 2: 1,4-dihydroxy-2-naphthoate polyprenyltransferase (EC 2.5.1.74). Genes: menA (SAMN04489727_0145, A0A1H4I5Z0)
  an all-trans-polyprenyl diphosphate + 1,4-dihydroxy-2-naphthoate + H(+) = a 2-demethylmenaquinol + CO2 + diphosphate [RHEA:26478]
Step 2 of 2: demethylmenaquinone methyltransferase (EC 2.1.1.163). Genes: menG (SAMN04489727_0156, A0A1H4I6K8)
  a 2-demethylmenaquinol + S-adenosyl-L-methionine = a menaquinol + S-adenosyl-L-homocysteine + H(+) [RHEA:42640]

Not placed at a step:
Member: o-succinylbenzoate synthase (EC 4.2.1.113). Genes: menC (SAMN04489727_9091, A0A1H5D0Y7)
  (1R,6R)-6-hydroxy-2-succinyl-cyclohexa-2,4-diene-1-carboxylate = 2-succinylbenzoate + H2O [RHEA:10196]
Member: 2-succinyl-5-enolpyruvyl-6-hydroxy-3-cyclohexene-1-carboxylic-acid synthase (EC 2.2.1.9). Genes: menD (SAMN04489727_0149, A0A1H4I5Z2)
  isochorismate + 2-oxoglutarate + H(+) = 5-enolpyruvoyl-6-hydroxy-2-succinyl-cyclohex-3-ene-1-carboxylate + CO2 [RHEA:25593]
Member: 1,4-dihydroxy-2-naphthoyl-CoA synthase (EC 4.1.3.36). Genes: menB (SAMN04489727_0148, A0A1H4I5K9)
  2-succinylbenzoyl-CoA + H(+) = 1,4-dihydroxy-2-naphthoyl-CoA + H2O [RHEA:26562]
Member: chorismate dehydratase (EC 4.2.1.151). Genes: mqnA (SAMN04489727_5319, A0A1H4VWB4)
  chorismate = 3-[(1-carboxyvinyl)-oxy]benzoate + H2O [RHEA:40051]
